Clusters of the STRING functional association network
Organism: Puccinia coronata

Water channel activity, and Cytochrome b5, heme-binding site: PCANC_28908 (Uncharacterized protein); PCANC_28096 (Uds1 domain-containing protein); PCANC_28042 (Cytochrome b5 heme-binding domain-containing protein); PCANC_17044 (Uncharacterized protein); PCANC_07992 (Uncharacterized protein); PCANC_10835 (Uncharacterized protein); PCANC_02930 (Uncharacterized protein); PCANC_02939 (Uncharacterized protein); PCANC_03347 (MULE domain-containing protein); PCANC_25599 (Uncharacterized protein); PCANC_25556 (MULE domain-containing protein); PCANC_17770 (Cytochrome b5 heme-binding domain-containing protein); PCANC_20827 (Uncharacterized protein); PCANC_19233 (Uncharacterized protein); PCANC_13670 (Uncharacterized protein); PCANC_06784 (Uncharacterized protein); PCANC_08368 (Cytochrome b5 heme-binding domain-containing protein); PCANC_10801 (Uncharacterized protein); PCANC_13366 (Uncharacterized protein); PCANC_06074 (Aldo_ket_red domain-containing protein); PCANC_03282 (Uncharacterized protein); PCANC_02936 (Uncharacterized protein); PCANC_01318 (Uncharacterized protein)
Water channel activity, and Cytochrome b5, heme-binding site: PCANC_28042 (Cytochrome b5 heme-binding domain-containing protein); PCANC_17044 (Uncharacterized protein); PCANC_07992 (Uncharacterized protein); PCANC_10835 (Uncharacterized protein); PCANC_25599 (Uncharacterized protein); PCANC_25556 (MULE domain-containing protein); PCANC_17770 (Cytochrome b5 heme-binding domain-containing protein); PCANC_20827 (Uncharacterized protein); PCANC_19233 (Uncharacterized protein); PCANC_06784 (Uncharacterized protein); PCANC_08368 (Cytochrome b5 heme-binding domain-containing protein); PCANC_10801 (Uncharacterized protein); PCANC_13366 (Uncharacterized protein); PCANC_06074 (Aldo_ket_red domain-containing protein); PCANC_03282 (Uncharacterized protein); PCANC_02936 (Uncharacterized protein); PCANC_01318 (Uncharacterized protein)
Water channel activity, and Solute carrier family 35 member F3/F4: PCANC_17044 (Uncharacterized protein); PCANC_07992 (Uncharacterized protein); PCANC_10835 (Uncharacterized protein); PCANC_25556 (MULE domain-containing protein); PCANC_17770 (Cytochrome b5 heme-binding domain-containing protein); PCANC_20827 (Uncharacterized protein); PCANC_08368 (Cytochrome b5 heme-binding domain-containing protein); PCANC_10801 (Uncharacterized protein); PCANC_06074 (Aldo_ket_red domain-containing protein); PCANC_03282 (Uncharacterized protein); PCANC_02936 (Uncharacterized protein)
Mixed, incl. Solute carrier family 35 member F3/F4, and Major intrinsic protein, conserved site: PCANC_17044 (Uncharacterized protein); PCANC_07992 (Uncharacterized protein); PCANC_20827 (Uncharacterized protein); PCANC_08368 (Cytochrome b5 heme-binding domain-containing protein); PCANC_10801 (Uncharacterized protein)
Mixed, incl. RHOD GTPase cycle, and RAC1 GTPase cycle: PCANC_28493 (Protein kinase domain-containing protein); PCANC_27457 (Uncharacterized protein); PCANC_27458 (PX domain-containing protein); PCANC_28247 (Uncharacterized protein); PCANC_25057 (Uncharacterized protein); PCANC_27264 (Non-specific serine/threonine protein kinase); PCANC_24194 (Uncharacterized protein); PCANC_23666 (ELMO domain-containing protein); PCANC_19195 (Uncharacterized protein); PCANC_18008 (Rho-GAP domain-containing protein); PCANC_19399 (Uncharacterized protein); PCANC_20281 (Non-specific serine/threonine protein kinase); PCANC_12963 (Uncharacterized protein); PCANC_17093 (Uncharacterized protein); PCANC_15078 (Protein kinase C); PCANC_09993 (Uncharacterized protein); PCANC_08322 (Non-specific serine/threonine protein kinase); PCANC_01838 (Uncharacterized protein); PCANC_19200 (Uncharacterized protein); PCANC_04194 (Rho-GAP domain-containing protein); PCANC_21636 (Uncharacterized protein); PCANC_26179 (Uncharacterized protein); PCANC_28783 (Uncharacterized protein); PCANC_25226 (DH domain-containing protein); PCANC_25986 (Uncharacterized protein); PCANC_22301 (Uncharacterized protein); PCANC_25559 (Uncharacterized protein); PCANC_21195 (WH2 domain-containing protein); PCANC_18913 (Uncharacterized protein); PCANC_17866 (Uncharacterized protein); PCANC_04550 (Uncharacterized protein); PCANC_18771 (DH domain-containing protein); PCANC_17288 (Uncharacterized protein); PCANC_15297 (Uncharacterized protein); PCANC_10981 (Uncharacterized protein); PCANC_07900 (Uncharacterized protein); PCANC_28175 (Uncharacterized protein); PCANC_10656 (Uncharacterized protein); PCANC_00121 (Non-specific serine/threonine protein kinase); PCANC_09566 (Protein kinase domain-containing protein); PCANC_06754 (Uncharacterized protein); PCANC_15477 (Protein kinase domain-containing protein); PCANC_06937 (Non-specific serine/threonine protein kinase); PCANC_11429 (Uncharacterized protein); PCANC_10283 (Rho-GAP domain-containing protein); PCANC_04605 (Uncharacterized protein); PCANC_07269 (Uncharacterized protein); PCANC_05977 (Uncharacterized protein); PCANC_02731 (Uncharacterized protein); PCANC_02486 (Uncharacterized protein); PCANC_02321 (Uncharacterized protein); PCANC_03556 (Uncharacterized protein); PCANC_03936 (Uncharacterized protein); PCANC_01449 (DH domain-containing protein); PCANC_05129 (Uncharacterized protein); PCANC_00734 (Uncharacterized protein); PCANC_04158 (Uncharacterized protein); PCANC_00017 (Uncharacterized protein); PCANC_00157 (Non-specific serine/threonine protein kinase); PCANC_00250 (Uncharacterized protein)
Mixed, incl. RHOD GTPase cycle, and Cell morphogenesis: PCANC_28493 (Protein kinase domain-containing protein); PCANC_27457 (Uncharacterized protein); PCANC_27458 (PX domain-containing protein); PCANC_28247 (Uncharacterized protein); PCANC_25057 (Uncharacterized protein); PCANC_27264 (Non-specific serine/threonine protein kinase); PCANC_24194 (Uncharacterized protein); PCANC_19195 (Uncharacterized protein); PCANC_18008 (Rho-GAP domain-containing protein); PCANC_19399 (Uncharacterized protein); PCANC_20281 (Non-specific serine/threonine protein kinase); PCANC_12963 (Uncharacterized protein); PCANC_17093 (Uncharacterized protein); PCANC_15078 (Protein kinase C); PCANC_09993 (Uncharacterized protein); PCANC_08322 (Non-specific serine/threonine protein kinase); PCANC_19200 (Uncharacterized protein); PCANC_04194 (Rho-GAP domain-containing protein); PCANC_26179 (Uncharacterized protein); PCANC_28783 (Uncharacterized protein); PCANC_25226 (DH domain-containing protein); PCANC_25986 (Uncharacterized protein); PCANC_22301 (Uncharacterized protein); PCANC_04550 (Uncharacterized protein); PCANC_18771 (DH domain-containing protein); PCANC_17288 (Uncharacterized protein); PCANC_15297 (Uncharacterized protein); PCANC_07900 (Uncharacterized protein); PCANC_28175 (Uncharacterized protein); PCANC_10656 (Uncharacterized protein); PCANC_00121 (Non-specific serine/threonine protein kinase); PCANC_09566 (Protein kinase domain-containing protein); PCANC_06754 (Uncharacterized protein); PCANC_15477 (Protein kinase domain-containing protein); PCANC_06937 (Non-specific serine/threonine protein kinase); PCANC_11429 (Uncharacterized protein); PCANC_10283 (Rho-GAP domain-containing protein); PCANC_07269 (Uncharacterized protein); PCANC_05977 (Uncharacterized protein); PCANC_02731 (Uncharacterized protein); PCANC_02486 (Uncharacterized protein); PCANC_03936 (Uncharacterized protein); PCANC_01449 (DH domain-containing protein); PCANC_05129 (Uncharacterized protein); PCANC_00734 (Uncharacterized protein); PCANC_04158 (Uncharacterized protein); PCANC_00017 (Uncharacterized protein); PCANC_00157 (Non-specific serine/threonine protein kinase); PCANC_00250 (Uncharacterized protein)
Mixed, incl. CD28 dependent Vav1 pathway, and Cell morphogenesis: PCANC_28493 (Protein kinase domain-containing protein); PCANC_27457 (Uncharacterized protein); PCANC_27458 (PX domain-containing protein); PCANC_27264 (Non-specific serine/threonine protein kinase); PCANC_24194 (Uncharacterized protein); PCANC_19195 (Uncharacterized protein); PCANC_19399 (Uncharacterized protein); PCANC_20281 (Non-specific serine/threonine protein kinase); PCANC_12963 (Uncharacterized protein); PCANC_15078 (Protein kinase C); PCANC_09993 (Uncharacterized protein); PCANC_08322 (Non-specific serine/threonine protein kinase); PCANC_19200 (Uncharacterized protein); PCANC_28783 (Uncharacterized protein); PCANC_25226 (DH domain-containing protein); PCANC_22301 (Uncharacterized protein); PCANC_04550 (Uncharacterized protein); PCANC_18771 (DH domain-containing protein); PCANC_17288 (Uncharacterized protein); PCANC_15297 (Uncharacterized protein); PCANC_28175 (Uncharacterized protein); PCANC_10656 (Uncharacterized protein); PCANC_00121 (Non-specific serine/threonine protein kinase); PCANC_09566 (Protein kinase domain-containing protein); PCANC_15477 (Protein kinase domain-containing protein); PCANC_06937 (Non-specific serine/threonine protein kinase); PCANC_11429 (Uncharacterized protein); PCANC_07269 (Uncharacterized protein); PCANC_05977 (Uncharacterized protein); PCANC_02731 (Uncharacterized protein); PCANC_02486 (Uncharacterized protein); PCANC_03936 (Uncharacterized protein); PCANC_01449 (DH domain-containing protein); PCANC_05129 (Uncharacterized protein); PCANC_00734 (Uncharacterized protein); PCANC_00017 (Uncharacterized protein); PCANC_00157 (Non-specific serine/threonine protein kinase); PCANC_00250 (Uncharacterized protein)
CD28 dependent Vav1 pathway, and Cell morphogenesis: PCANC_27457 (Uncharacterized protein); PCANC_27458 (PX domain-containing protein); PCANC_27264 (Non-specific serine/threonine protein kinase); PCANC_24194 (Uncharacterized protein); PCANC_19195 (Uncharacterized protein); PCANC_19399 (Uncharacterized protein); PCANC_20281 (Non-specific serine/threonine protein kinase); PCANC_12963 (Uncharacterized protein); PCANC_08322 (Non-specific serine/threonine protein kinase); PCANC_19200 (Uncharacterized protein); PCANC_25226 (DH domain-containing protein); PCANC_18771 (DH domain-containing protein); PCANC_17288 (Uncharacterized protein); PCANC_28175 (Uncharacterized protein); PCANC_00121 (Non-specific serine/threonine protein kinase); PCANC_06937 (Non-specific serine/threonine protein kinase); PCANC_02486 (Uncharacterized protein); PCANC_03936 (Uncharacterized protein); PCANC_01449 (DH domain-containing protein); PCANC_05129 (Uncharacterized protein); PCANC_00017 (Uncharacterized protein); PCANC_00157 (Non-specific serine/threonine protein kinase)
Mixed, incl. CD28 dependent Vav1 pathway, and GDP-fucose protein O-fucosyltransferase: PCANC_27457 (Uncharacterized protein); PCANC_27264 (Non-specific serine/threonine protein kinase); PCANC_24194 (Uncharacterized protein); PCANC_19195 (Uncharacterized protein); PCANC_19399 (Uncharacterized protein); PCANC_20281 (Non-specific serine/threonine protein kinase); PCANC_08322 (Non-specific serine/threonine protein kinase); PCANC_19200 (Uncharacterized protein); PCANC_25226 (DH domain-containing protein); PCANC_18771 (DH domain-containing protein); PCANC_17288 (Uncharacterized protein); PCANC_00121 (Non-specific serine/threonine protein kinase); PCANC_02486 (Uncharacterized protein); PCANC_03936 (Uncharacterized protein); PCANC_05129 (Uncharacterized protein); PCANC_00017 (Uncharacterized protein)
Mixed, incl. GDP-fucose protein O-fucosyltransferase, and Guanine nucleotide exchange factor Ect2: PCANC_27264 (Non-specific serine/threonine protein kinase); PCANC_24194 (Uncharacterized protein); PCANC_19195 (Uncharacterized protein); PCANC_19399 (Uncharacterized protein); PCANC_20281 (Non-specific serine/threonine protein kinase); PCANC_19200 (Uncharacterized protein); PCANC_25226 (DH domain-containing protein); PCANC_18771 (DH domain-containing protein); PCANC_17288 (Uncharacterized protein); PCANC_05129 (Uncharacterized protein)
Mixed, incl. GDP-fucose protein O-fucosyltransferase, and Guanine nucleotide exchange factor Ect2: PCANC_19399 (Uncharacterized protein); PCANC_20281 (Non-specific serine/threonine protein kinase); PCANC_19200 (Uncharacterized protein); PCANC_25226 (DH domain-containing protein); PCANC_17288 (Uncharacterized protein)
Mixed, incl. GDP-fucose protein O-fucosyltransferase, and Guanine nucleotide exchange factor Ect2: PCANC_27264 (Non-specific serine/threonine protein kinase); PCANC_24194 (Uncharacterized protein); PCANC_19195 (Uncharacterized protein); PCANC_18771 (DH domain-containing protein); PCANC_05129 (Uncharacterized protein)
CD28 dependent Vav1 pathway, and Rho guanine nucleotide exchange factor Cdc24/Scd1, PH domain: PCANC_27457 (Uncharacterized protein); PCANC_08322 (Non-specific serine/threonine protein kinase); PCANC_00121 (Non-specific serine/threonine protein kinase); PCANC_02486 (Uncharacterized protein); PCANC_03936 (Uncharacterized protein); PCANC_00017 (Uncharacterized protein)
Mixed, incl. Rho (Ras homology) subfamily of Ras-like small GTPases, and Neurogenesis: PCANC_15078 (Protein kinase C); PCANC_09993 (Uncharacterized protein); PCANC_28783 (Uncharacterized protein); PCANC_22301 (Uncharacterized protein); PCANC_04550 (Uncharacterized protein); PCANC_15297 (Uncharacterized protein); PCANC_10656 (Uncharacterized protein); PCANC_09566 (Protein kinase domain-containing protein); PCANC_15477 (Protein kinase domain-containing protein); PCANC_11429 (Uncharacterized protein); PCANC_07269 (Uncharacterized protein); PCANC_05977 (Uncharacterized protein); PCANC_02731 (Uncharacterized protein); PCANC_00734 (Uncharacterized protein); PCANC_00250 (Uncharacterized protein)
Mixed, incl. Rho (Ras homology) subfamily of Ras-like small GTPases, and Neurogenesis: PCANC_15078 (Protein kinase C); PCANC_28783 (Uncharacterized protein); PCANC_22301 (Uncharacterized protein); PCANC_04550 (Uncharacterized protein); PCANC_10656 (Uncharacterized protein); PCANC_15477 (Protein kinase domain-containing protein); PCANC_07269 (Uncharacterized protein)
Negative regulation of Rho protein signal transduction, and Apoptotic cell clearance: PCANC_28247 (Uncharacterized protein); PCANC_18008 (Rho-GAP domain-containing protein); PCANC_17093 (Uncharacterized protein); PCANC_26179 (Uncharacterized protein); PCANC_06754 (Uncharacterized protein)
Mixed, incl. PTK6 Regulates RHO GTPases, RAS GTPase and MAP kinases, and ADP-ribosylation factor-like protein 8A/8B: PCANC_23666 (ELMO domain-containing protein); PCANC_01838 (Uncharacterized protein); PCANC_21636 (Uncharacterized protein); PCANC_25559 (Uncharacterized protein); PCANC_21195 (WH2 domain-containing protein); PCANC_18913 (Uncharacterized protein); PCANC_17866 (Uncharacterized protein); PCANC_10981 (Uncharacterized protein); PCANC_04605 (Uncharacterized protein); PCANC_02321 (Uncharacterized protein); PCANC_03556 (Uncharacterized protein)
Mixed, incl. PTK6 Regulates RHO GTPases, RAS GTPase and MAP kinases, and ADP-ribosylation factor-like protein 8A/8B: PCANC_23666 (ELMO domain-containing protein); PCANC_01838 (Uncharacterized protein); PCANC_21636 (Uncharacterized protein); PCANC_21195 (WH2 domain-containing protein); PCANC_18913 (Uncharacterized protein); PCANC_02321 (Uncharacterized protein)
Mixed, incl. Ras guanine-nucleotide exchange factors catalytic domain, and Protein-tyrosine phosphatase, catalytic: PCANC_28858 (SET domain-containing protein); PCANC_28074 (WH2 domain-containing protein); PCANC_27621 (Ras-GEF domain-containing protein); PCANC_25013 (Uncharacterized protein); PCANC_16906 (Cnn_1N domain-containing protein); PCANC_07940 (SH3 domain-containing protein); PCANC_20568 (Uncharacterized protein); PCANC_16134 (Uncharacterized protein); PCANC_16850 (Uncharacterized protein); PCANC_07657 (Uncharacterized protein); PCANC_08672 (Uncharacterized protein); PCANC_07308 (Uncharacterized protein); PCANC_27606 (Ras-GEF domain-containing protein); PCANC_25912 (SH3 domain-containing protein); PCANC_27018 (Uncharacterized protein); PCANC_23264 (DH domain-containing protein); PCANC_20118 (Uncharacterized protein); PCANC_18691 (Uncharacterized protein); PCANC_20108 (Uncharacterized protein); PCANC_20687 (Uncharacterized protein); PCANC_20466 (CADG domain-containing protein); PCANC_21953 (Uncharacterized protein); PCANC_21005 (Uncharacterized protein); PCANC_20377 (BRO1 domain-containing protein); PCANC_13612 (Uncharacterized protein); PCANC_18241 (Uncharacterized protein); SHE3 (SWI5-dependent HO expression protein 3); PCANC_17373 (Uncharacterized protein); PCANC_10054 (Uncharacterized protein); PCANC_06553 (Uncharacterized protein); PCANC_06539 (Uncharacterized protein); PCANC_04762 (Uncharacterized protein); PCANC_08192 (Uncharacterized protein); PCANC_10591 (Uncharacterized protein); PCANC_04298 (Uncharacterized protein); PCANC_02214 (Ras-GEF domain-containing protein); PCANC_02212 (N-terminal Ras-GEF domain-containing protein); PCANC_03909 (Uncharacterized protein); PCANC_03056 (Uncharacterized protein)
Mixed, incl. Ras guanine-nucleotide exchange factors catalytic domain, and Protein-tyrosine phosphatase, catalytic: PCANC_28858 (SET domain-containing protein); PCANC_28074 (WH2 domain-containing protein); PCANC_25013 (Uncharacterized protein); PCANC_07940 (SH3 domain-containing protein); PCANC_20568 (Uncharacterized protein); PCANC_16134 (Uncharacterized protein); PCANC_16850 (Uncharacterized protein); PCANC_07657 (Uncharacterized protein); PCANC_08672 (Uncharacterized protein); PCANC_07308 (Uncharacterized protein); PCANC_27606 (Ras-GEF domain-containing protein); PCANC_25912 (SH3 domain-containing protein); PCANC_27018 (Uncharacterized protein); PCANC_23264 (DH domain-containing protein); PCANC_20118 (Uncharacterized protein); PCANC_18691 (Uncharacterized protein); PCANC_20687 (Uncharacterized protein); PCANC_21953 (Uncharacterized protein); PCANC_21005 (Uncharacterized protein); PCANC_20377 (BRO1 domain-containing protein); PCANC_13612 (Uncharacterized protein); SHE3 (SWI5-dependent HO expression protein 3); PCANC_17373 (Uncharacterized protein); PCANC_10054 (Uncharacterized protein); PCANC_06539 (Uncharacterized protein); PCANC_04762 (Uncharacterized protein); PCANC_08192 (Uncharacterized protein); PCANC_10591 (Uncharacterized protein); PCANC_04298 (Uncharacterized protein); PCANC_02214 (Ras-GEF domain-containing protein); PCANC_02212 (N-terminal Ras-GEF domain-containing protein); PCANC_03909 (Uncharacterized protein); PCANC_03056 (Uncharacterized protein)
Mixed, incl. Ras guanine-nucleotide exchange factors catalytic domain, and Protein-tyrosine phosphatase, catalytic: PCANC_28858 (SET domain-containing protein); PCANC_28074 (WH2 domain-containing protein); PCANC_25013 (Uncharacterized protein); PCANC_07940 (SH3 domain-containing protein); PCANC_20568 (Uncharacterized protein); PCANC_16134 (Uncharacterized protein); PCANC_16850 (Uncharacterized protein); PCANC_07657 (Uncharacterized protein); PCANC_08672 (Uncharacterized protein); PCANC_27606 (Ras-GEF domain-containing protein); PCANC_25912 (SH3 domain-containing protein); PCANC_23264 (DH domain-containing protein); PCANC_20118 (Uncharacterized protein); PCANC_18691 (Uncharacterized protein); PCANC_20687 (Uncharacterized protein); PCANC_21005 (Uncharacterized protein); PCANC_20377 (BRO1 domain-containing protein); PCANC_13612 (Uncharacterized protein); PCANC_10054 (Uncharacterized protein); PCANC_06539 (Uncharacterized protein); PCANC_04762 (Uncharacterized protein); PCANC_08192 (Uncharacterized protein); PCANC_10591 (Uncharacterized protein); PCANC_04298 (Uncharacterized protein); PCANC_02214 (Ras-GEF domain-containing protein); PCANC_03909 (Uncharacterized protein); PCANC_03056 (Uncharacterized protein)
Mixed, incl. Protein-tyrosine phosphatase, catalytic, and Negative regulation of actin nucleation: PCANC_07940 (SH3 domain-containing protein); PCANC_20568 (Uncharacterized protein); PCANC_16134 (Uncharacterized protein); PCANC_16850 (Uncharacterized protein); PCANC_07657 (Uncharacterized protein); PCANC_08672 (Uncharacterized protein); PCANC_25912 (SH3 domain-containing protein); PCANC_23264 (DH domain-containing protein); PCANC_20118 (Uncharacterized protein); PCANC_20377 (BRO1 domain-containing protein); PCANC_13612 (Uncharacterized protein); PCANC_10591 (Uncharacterized protein); PCANC_04298 (Uncharacterized protein); PCANC_02214 (Ras-GEF domain-containing protein); PCANC_03909 (Uncharacterized protein)
Mixed, incl. Rhodanese-like domain, and Negative regulation of actin nucleation: PCANC_07940 (SH3 domain-containing protein); PCANC_20568 (Uncharacterized protein); PCANC_16134 (Uncharacterized protein); PCANC_08672 (Uncharacterized protein); PCANC_25912 (SH3 domain-containing protein); PCANC_23264 (DH domain-containing protein); PCANC_20118 (Uncharacterized protein); PCANC_20377 (BRO1 domain-containing protein); PCANC_10591 (Uncharacterized protein); PCANC_03909 (Uncharacterized protein)
Mixed, incl. Rhodanese-like domain, and BRO1-like domain: PCANC_07940 (SH3 domain-containing protein); PCANC_20568 (Uncharacterized protein); PCANC_20118 (Uncharacterized protein); PCANC_20377 (BRO1 domain-containing protein); PCANC_03909 (Uncharacterized protein)
Mixed, incl. Interleukin-2 family signaling, and G protein-coupled receptor activity: PCANC_28858 (SET domain-containing protein); PCANC_25013 (Uncharacterized protein); PCANC_20687 (Uncharacterized protein); PCANC_21005 (Uncharacterized protein); PCANC_06539 (Uncharacterized protein)
Mixed, incl. Zinc finger, ZZ-type, and Thaumatin family: PCANC_02585 (Uncharacterized protein); PCANC_23552 (Uncharacterized protein); PCANC_25257 (DH domain-containing protein); PCANC_06401 (Autophagy protein 5); PCANC_20421 (Uncharacterized protein); PCANC_16959 (Uncharacterized protein); PCANC_15135 (Uncharacterized protein); PCANC_20231 (Uncharacterized protein); PCANC_16847 (USP domain-containing protein); PCANC_15546 (Uncharacterized protein); PCANC_08956 (Protein kinase domain-containing protein); PCANC_11670 (Uncharacterized protein); PCANC_02910 (Uncharacterized protein); PCANC_13817 (Uncharacterized protein); PCANC_15432 (Uncharacterized protein); PCANC_19296 (Uncharacterized protein); PCANC_14483 (Uncharacterized protein); PCANC_08972 (USP domain-containing protein); PCANC_05559 (Uncharacterized protein); PCANC_04743 (Uncharacterized protein); PCANC_02357 (Uncharacterized protein); PCANC_02354 (Uncharacterized protein); PCANC_02356 (Uncharacterized protein); PCANC_04724 (Autophagy-related protein)
Mixed, incl. Zinc finger, ZZ-type, and Receptor Mediated Mitophagy: PCANC_02585 (Uncharacterized protein); PCANC_23552 (Uncharacterized protein); PCANC_25257 (DH domain-containing protein); PCANC_06401 (Autophagy protein 5); PCANC_20421 (Uncharacterized protein); PCANC_16959 (Uncharacterized protein); PCANC_15135 (Uncharacterized protein); PCANC_20231 (Uncharacterized protein); PCANC_15546 (Uncharacterized protein); PCANC_08956 (Protein kinase domain-containing protein); PCANC_13817 (Uncharacterized protein); PCANC_19296 (Uncharacterized protein); PCANC_14483 (Uncharacterized protein); PCANC_05559 (Uncharacterized protein); PCANC_04743 (Uncharacterized protein); PCANC_02357 (Uncharacterized protein); PCANC_02354 (Uncharacterized protein); PCANC_04724 (Autophagy-related protein)
Mixed, incl. Zinc finger, ZZ-type, and Cellular response to nitrogen levels: PCANC_23552 (Uncharacterized protein); PCANC_25257 (DH domain-containing protein); PCANC_06401 (Autophagy protein 5); PCANC_16959 (Uncharacterized protein); PCANC_15135 (Uncharacterized protein); PCANC_20231 (Uncharacterized protein); PCANC_13817 (Uncharacterized protein); PCANC_19296 (Uncharacterized protein); PCANC_05559 (Uncharacterized protein); PCANC_04743 (Uncharacterized protein); PCANC_02357 (Uncharacterized protein); PCANC_04724 (Autophagy-related protein)
Next to BRCA1, central domain, and Ubl conjugation: PCANC_06401 (Autophagy protein 5); PCANC_16959 (Uncharacterized protein); PCANC_15135 (Uncharacterized protein); PCANC_05559 (Uncharacterized protein); PCANC_04724 (Autophagy-related protein)
MAPK cascade, and Phosphorelay signal transduction system: PCANC_27567 (Mitogen-activated protein kinase); PCANC_27479 (Uncharacterized protein); PCANC_27765 (BZIP domain-containing protein); PCANC_26626 (Uncharacterized protein); PCANC_22096 (Protein kinase domain-containing protein); PCANC_12718 (Response regulatory domain-containing protein); PCANC_17365 (Uncharacterized protein); PCANC_14681 (Uncharacterized protein); PCANC_18005 (Protein kinase domain-containing protein); PCANC_18735 (Uncharacterized protein); PCANC_25167 (Response regulatory domain-containing protein); PCANC_16916 (Protein kinase domain-containing protein); PCANC_14339 (Response regulatory domain-containing protein); PCANC_06747 (Mitogen-activated protein kinase); PCANC_16257 (Protein kinase domain-containing protein); PCANC_14821 (Uncharacterized protein); PCANC_13307 (Protein kinase domain-containing protein); PCANC_09141 (Protein kinase domain-containing protein); PCANC_08264 (Protein kinase domain-containing protein); PCANC_07351 (Uncharacterized protein); PCANC_21956 (Uncharacterized protein); PCANC_27968 (Uncharacterized protein); PCANC_28356 (Uncharacterized protein); PCANC_24251 (Protein kinase domain-containing protein); PCANC_26187 (Uncharacterized protein); PCANC_23860 (Mitogen-activated protein kinase); PCANC_23357 (BZIP domain-containing protein); PCANC_26981 (Uncharacterized protein); PCANC_20221 (SH3 domain-containing protein); PCANC_19552 (BZIP domain-containing protein); PCANC_21957 (Uncharacterized protein); PCANC_04557 (Protein kinase domain-containing protein); PCANC_13568 (HPt domain-containing protein); PCANC_22814 (Uncharacterized protein); PCANC_17344 (Mitogen-activated protein kinase); PCANC_17146 (Uncharacterized protein); PCANC_06813 (HSF_DOMAIN domain-containing protein); PCANC_13172 (Uncharacterized protein); PCANC_04721 (Mitogen-activated protein kinase); PCANC_10791 (Protein kinase domain-containing protein); PCANC_10183 (Mitogen-activated protein kinase); PCANC_08180 (Uncharacterized protein); PCANC_07597 (Response regulatory domain-containing protein); PCANC_15250 (Response regulatory domain-containing protein); PCANC_08443 (Protein kinase domain-containing protein); PCANC_03642 (Protein kinase domain-containing protein); PCANC_05299 (Protein kinase domain-containing protein); PCANC_02000 (Uncharacterized protein); PCANC_03476 (Response regulatory domain-containing protein); PCANC_01541 (SH3 domain-containing protein); PCANC_03106 (Uncharacterized protein); PCANC_04159 (HPt domain-containing protein)
